A KEGG organism pathway
Organism: Vibrio iocasae (Prokaryotes > Bacteria > other Gammaproteobacteria > Vibrio)
The steps and any description are KEGG's general ones. This genome's genes are matched to them by orthology.
Only part of this genome's gene assignments is listed here.

## Reaction sequence 1
1) Phosphoenolpyruvate + CO2 => Oxaloacetate. Orthophosphate + Oxaloacetate <=> H2O + Phosphoenolpyruvate + CO2 (R00345, EC 4.1.1.31). Catalysed by phosphoenolpyruvate carboxylase: ppc (SNR28_10480).
2) Oxaloacetate => (S)-Malate. (S)-Malate + NAD+ <=> Oxaloacetate + NADH + H+ (R00342, EC 1.1.1.37). Catalysed by malate dehydrogenase: mdh (SNR28_11025).

## Reaction sequence 2 (genes listed for only part of it)
1) CO2 + D-Ribulose 1,5-bisphosphate => 3-Phospho-D-glycerate. Reaction R00024.
2) 3-Phospho-D-glycerate => 3-Phospho-D-glyceroyl phosphate. Reaction R01512.
3) 3-Phospho-D-glyceroyl phosphate => D-Glyceraldehyde 3-phosphate. Reaction R01061 or R01063.
4) D-Glyceraldehyde 3-phosphate <=> Glycerone phosphate (R01015, EC 5.3.1.1). Catalysed by triosephosphate isomerase (TIM): tpiA (SNR28_25330).
5) D-Glyceraldehyde 3-phosphate + Glycerone phosphate => D-Fructose 1,6-bisphosphate. D-Fructose 1,6-bisphosphate <=> Glycerone phosphate + D-Glyceraldehyde 3-phosphate (R01068, EC 4.1.2.13). Catalysed by fructose-bisphosphate aldolase, class II: SNR28_07605.
6) D-Fructose 1,6-bisphosphate => D-Fructose 6-phosphate. D-Fructose 1,6-bisphosphate + H2O <=> D-Fructose 6-phosphate + Orthophosphate (R00762, EC 3.1.3.11). Catalysed by fructose-1,6-bisphosphatase II: glpX (SNR28_25310); fructose-1,6-bisphosphatase I: fbp (SNR28_00515), fbp (SNR28_10905).
7) D-Fructose 6-phosphate + D-Glyceraldehyde 3-phosphate <=> D-Erythrose 4-phosphate + D-Xylulose 5-phosphate (R01067, EC 2.2.1.1). Catalysed by transketolase: tkt (SNR28_11575), tkt (SNR28_20470).
8) D-Erythrose 4-phosphate + Glycerone phosphate => Sedoheptulose 1,7-bisphosphate. Sedoheptulose 1,7-bisphosphate <=> Glycerone phosphate + D-Erythrose 4-phosphate (R01829, EC 4.1.2.13). Catalysed by fructose-bisphosphate aldolase, class II: SNR28_07605.
9) From the product of step 7: D-Erythrose 4-phosphate + D-Fructose 6-phosphate => Sedoheptulose 7-phosphate + D-Glyceraldehyde 3-phosphate. Sedoheptulose 7-phosphate + D-Glyceraldehyde 3-phosphate <=> D-Erythrose 4-phosphate + D-Fructose 6-phosphate (R08575, EC 2.2.1.2). Catalysed by transaldolase: tal (SNR28_04030), tal (SNR28_20475).
10) From the product of step 8: Sedoheptulose 1,7-bisphosphate => Sedoheptulose 7-phosphate. Reaction R01845.
11) Sedoheptulose 7-phosphate + D-Glyceraldehyde 3-phosphate <=> D-Ribose 5-phosphate + D-Xylulose 5-phosphate (R01641, EC 2.2.1.1). Catalysed by transketolase: tkt.
12) D-Ribose 5-phosphate <=> D-Ribulose 5-phosphate (R01056, EC 5.3.1.6). Catalysed by ribose 5-phosphate isomerase A: rpiA (SNR28_11625); ribose 5-phosphate isomerase B: rpiB (SNR28_01520).
13) From the product of step 11: D-Xylulose 5-phosphate => D-Ribulose 5-phosphate. D-Ribulose 5-phosphate <=> D-Xylulose 5-phosphate (R01529, EC 5.1.3.1). Catalysed by ribulose-phosphate 3-epimerase: rpe (SNR28_01515), rpe (SNR28_25160).
14) D-Ribulose 5-phosphate => D-Ribulose 1,5-bisphosphate. Reaction R01523.

## Further reactions
- Oxaloacetate => Phosphoenolpyruvate. ATP + Oxaloacetate <=> ADP + Phosphoenolpyruvate + CO2 (R00341, EC 4.1.1.49). Catalysed by phosphoenolpyruvate carboxykinase (ATP): pckA (SNR28_09920), pckA (SNR28_26660).

Name of this pathway: Carbon fixation in photosynthetic organisms - Vibrio iocasae
KEGG pathway vic00710
Class: Metabolism > Energy metabolism

## Modules complete in this genome
- CAM (Crassulacean acid metabolism), dark (M00168)
